A KEGG organism pathway
Organism: Paenibacillus protaetiae (Prokaryotes > Bacteria > Bacilli > Paenibacillus)
Derived from the reference map by orthology, which does not show that the pathway is active here.

[Reaction sequence 1]
1. L-Glutamate => N-Acetyl-L-glutamate. Acetyl-CoA + L-Glutamate <=> CoA + N-Acetyl-L-glutamate (R00259, EC 2.3.1.1). Catalysed by amino-acid N-acetyltransferase: ET464_07880; glutamate N-acetyltransferase / amino-acid N-acetyltransferase: argJ (ET464_16765); N-acetylglutamate synthase: ET464_11685; N-acetylglutamate synthase: ET464_04920.
2. N-Acetyl-L-glutamate => N-Acetyl-L-glutamate 5-phosphate. ATP + N-Acetyl-L-glutamate <=> ADP + N-Acetyl-L-glutamate 5-phosphate (R02649, EC 2.7.2.8). Catalysed by acetylglutamate kinase: argB (ET464_16770).
3. N-Acetyl-L-glutamate 5-phosphate => N-Acetyl-L-glutamate 5-semialdehyde. N-Acetyl-L-glutamate 5-semialdehyde + Orthophosphate + NADP+ <=> N-Acetyl-L-glutamate 5-phosphate + NADPH + H+ (R03443, EC 1.2.1.38). Catalysed by N-acetyl-gamma-glutamyl-phosphate reductase: ET464_16760.
4. N-Acetyl-L-glutamate 5-semialdehyde => N-Acetylornithine. N-Acetylornithine + 2-Oxoglutarate <=> N-Acetyl-L-glutamate 5-semialdehyde + L-Glutamate (R02283, EC 2.6.1.11). Catalysed by acetylornithine/N-succinyldiaminopimelate aminotransferase: ET464_09920, ET464_16775.
5. N-Acetylornithine <=> L-Ornithine. N-Acetylornithine + L-Glutamate <=> L-Ornithine + N-Acetyl-L-glutamate (R02282, EC 2.3.1.35). Catalysed by glutamate N-acetyltransferase / amino-acid N-acetyltransferase: argJ.

[Reaction sequence 2]
1. Carbamoyl phosphate + L-Ornithine => L-Citrulline. Carbamoyl phosphate + L-Ornithine <=> Orthophosphate + L-Citrulline (R01398, EC 2.1.3.3). Catalysed by ornithine carbamoyltransferase: argF (ET464_16780).
2. L-Citrulline + L-Aspartate => N-(L-Arginino)succinate. ATP + L-Citrulline + L-Aspartate <=> AMP + Diphosphate + N-(L-Arginino)succinate (R01954, EC 6.3.4.5). Catalysed by argininosuccinate synthase: ET464_16785.
3. N-(L-Arginino)succinate => L-Arginine + Fumarate. N-(L-Arginino)succinate <=> Fumarate + L-Arginine (R01086, EC 4.3.2.1). Catalysed by argininosuccinate lyase: argH (ET464_07835), argH (ET464_16790).

[Reaction sequence 3 (genes listed for only part of it)]
1. Ammonia => L-Glutamine. ATP + L-Glutamate + Ammonia <=> ADP + Orthophosphate + L-Glutamine (R00253, EC 6.3.1.2). Catalysed by glutamine synthetase: glnA (ET464_06265), glnA (ET464_00070).
2. L-Glutamine => Carbamoyl phosphate. 2 ATP + L-Glutamine + HCO3- + H2O <=> 2 ADP + Orthophosphate + L-Glutamate + Carbamoyl phosphate (R00575, EC 6.3.5.5). Catalysed by carbamoyl-phosphate synthase large subunit: carB (ET464_02650).
3. Carbamoyl phosphate => L-Citrulline. Reaction R01398 (argF), as in step 1 of reaction sequence 2.
4. L-Citrulline => N-(L-Arginino)succinate. Reaction R01954 (ET464_16785), as in step 2 of reaction sequence 2.
5. N-(L-Arginino)succinate => L-Arginine. Reaction R01086 (argH), as in step 3 of reaction sequence 2.
6. L-Arginine => CO2 + Ammonia. Reaction R13308. No gene is listed for this step.

[Further reactions]
* L-Arginine => L-Ornithine + Urea. L-Arginine + H2O <=> L-Ornithine + Urea (R00551, EC 3.5.3.1). Catalysed by arginase: rocF (ET464_02465).
* L-Glutamate <=> Ammonia. L-Glutamate + NADP+ + H2O <=> 2-Oxoglutarate + Ammonia + NADPH + H+ (R00248, EC 1.4.1.4). Catalysed by glutamate dehydrogenase (NADP+): ET464_15590.
* L-Arginine <=> L-Citrulline. 2 L-Arginine + 3 Reduced flavodoxin + 4 Oxygen <=> 2 L-Citrulline + 2 Nitric oxide + 3 Oxidized flavodoxin + 4 H2O (R11711, EC 1.14.14.47). Catalysed by nitric-oxide synthase, bacterial: ET464_04185.
* L-Glutamine => Ammonia. L-Glutamine + H2O <=> L-Glutamate + Ammonia (R00256, EC 3.5.1.2, 6.3.5.5). Catalysed by carbamoyl-phosphate synthase large subunit: carB; phosphoribosylformylglycinamidine synthase subunit PurQ / glutaminase: purQ (ET464_12200).

The pathway described above: Arginine biosynthesis - Paenibacillus protaetiae
KEGG pathway pprt00220
Class: Metabolism > Amino acid metabolism

[Modules complete in this genome]
* Ornithine biosynthesis, glutamate => ornithine (M00028)
* Arginine biosynthesis, ornithine => arginine (M00844)
